Pathway: Galactose metabolism - Niveispirillum cyanobacteriorum
KEGG pathway ncb00052
Organism: Niveispirillum cyanobacteriorum (Prokaryotes > Bacteria > Alphaproteobacteria > Niveispirillum)
The steps and any description are KEGG's general ones. This genome's genes are matched to them by orthology.
Class: Metabolism > Carbohydrate metabolism

Galactonate degradation, De Ley-Doudoroff pathway, galactonate => glycerate-3P (module M00552, complete in this genome):
(1) D-Galactonate => 2-Dehydro-3-deoxy-D-galactonate. D-Galactonate <=> 2-Dehydro-3-deoxy-D-galactonate + H2O (R03033, EC 4.2.1.6). Catalysed by galactonate dehydratase: C0V82_25980.
(2) 2-Dehydro-3-deoxy-D-galactonate => 2-Dehydro-3-deoxy-6-phospho-D-galactonate. ATP + 2-Dehydro-3-deoxy-D-galactonate <=> ADP + 2-Dehydro-3-deoxy-6-phospho-D-galactonate (R03387, EC 2.7.1.58). Catalysed by 2-dehydro-3-deoxygalactonokinase: C0V82_23765.
(3) 2-Dehydro-3-deoxy-6-phospho-D-galactonate => D-Glyceraldehyde 3-phosphate. 2-Dehydro-3-deoxy-6-phospho-D-galactonate <=> Pyruvate + D-Glyceraldehyde 3-phosphate (R01064, EC 4.1.2.21). Catalysed by 2-dehydro-3-deoxyphosphogalactonate aldolase: C0V82_23770.
(4) D-Glyceraldehyde 3-phosphate => 3-Phospho-D-glyceroyl phosphate. D-Glyceraldehyde 3-phosphate + Orthophosphate + NAD+ <=> 3-Phospho-D-glyceroyl phosphate + NADH + H+ (R01061, EC 1.2.1.12). Catalysed by glyceraldehyde 3-phosphate dehydrogenase (phosphorylating): gap (C0V82_02545).
(5) 3-Phospho-D-glyceroyl phosphate => 3-Phospho-D-glycerate. ATP + 3-Phospho-D-glycerate <=> ADP + 3-Phospho-D-glyceroyl phosphate (R01512, EC 2.7.2.3). Catalysed by phosphoglycerate kinase: pgk (C0V82_17680).

Galactose degradation, Leloir pathway, galactose => alpha-D-glucose-1P (module M00632, partly present):
(1) D-Galactose <=> alpha-D-Galactose (R10619, EC 5.1.3.3). Catalysed by aldose 1-epimerase: C0V82_01520, C0V82_03190, C0V82_22760.
(2) alpha-D-Galactose => alpha-D-Galactose 1-phosphate. Reaction R01092. No gene is listed for this step.
(3) alpha-D-Galactose 1-phosphate + UDP-glucose <=> UDP-alpha-D-galactose + D-Glucose 1-phosphate. Reaction R00955. No gene is listed for this step.
(4) UDP-alpha-D-galactose <=> UDP-glucose. UDP-glucose <=> UDP-alpha-D-galactose (R00291, EC 5.1.3.2). Catalysed by UDP-glucose 4-epimerase: galE (C0V82_26305).

Further reactions:
- D-Tagatose 6-phosphate <=> D-Tagatose 1,6-bisphosphate. D-Tagatose 6-phosphate + ATP <=> D-Tagatose 1,6-bisphosphate + ADP (R03236, EC 2.7.1.11). Catalysed by ATP-dependent phosphofructokinase / diphosphate-dependent phosphofructokinase: C0V82_02400.
- D-Galactose => D-Galactono-1,4-lactone. D-Galactose + NAD+ <=> D-Galactono-1,4-lactone + NADH + H+ (R01094, EC 1.1.1.48). Catalysed by D-galactose 1-dehydrogenase: C0V82_22765.
- D-Galactose => D-Galactono-1,4-lactone. D-Galactose + NADP+ <=> D-Galactono-1,4-lactone + NADPH + H+ (R01097, EC 1.1.1.48). Catalysed by D-galactose 1-dehydrogenase: C0V82_22765.
- Lactose => alpha-D-Glucose + D-Galactose. Lactose + H2O <=> alpha-D-Glucose + D-Galactose (R01678, EC 3.2.1.23). Catalysed by beta-galactosidase: C0V82_01210, C0V82_25995.
- alpha-D-Glucose <=> alpha-D-Glucose 6-phosphate. ATP + alpha-D-Glucose <=> ADP + alpha-D-Glucose 6-phosphate (R01786, EC 2.7.1.2). Catalysed by glucokinase: C0V82_24940.
- Galactan => D-Galactose. Galactan + H2O <=> D-Galactose + Galactan (R01105, EC 3.2.1.23). Catalysed by beta-galactosidase: C0V82_01210, C0V82_25995; beta-galactosidase: C0V82_04330, C0V82_25125.
- alpha-D-Galactosyl-(1->3)-1D-myo-inositol <=> D-Galactose + myo-Inositol. alpha-D-Galactosyl-(1->3)-1D-myo-inositol + H2O <=> myo-Inositol + D-Galactose (R01194, EC 3.2.1.22). Catalysed by alpha-galactosidase: C0V82_25130.
- Raffinose => Sucrose. Raffinose + H2O <=> D-Galactose + Sucrose (R01103, EC 3.2.1.22). Catalysed by alpha-galactosidase: C0V82_25130.
- Sucrose => D-Glucose + D-Fructose. Sucrose + H2O <=> D-Fructose + D-Glucose (R00801, EC 3.2.1.20). Catalysed by alpha-glucosidase: C0V82_01180, C0V82_15905, C0V82_23610, C0V82_24810.
- Melibiose => D-Galactose + D-Glucose. Melibiose + H2O <=> D-Galactose + D-Glucose (R01101, EC 3.2.1.22). Catalysed by alpha-galactosidase: C0V82_25130.
- Stachyose => D-Galactose + Raffinose. Stachyose + H2O <=> Raffinose + D-Galactose (R03634, EC 3.2.1.22). Catalysed by alpha-galactosidase: C0V82_25130.
- D-Gal alpha 1->6D-Gal alpha 1->6D-Glucose => Melibiose + D-Galactose. D-Gal alpha 1->6D-Gal alpha 1->6D-Glucose + H2O <=> D-Galactose + Melibiose (R05549, EC 3.2.1.22). Catalysed by alpha-galactosidase: C0V82_25130.
- D-Glucose 1-phosphate <=> UDP-glucose. UTP + D-Glucose 1-phosphate <=> Diphosphate + UDP-glucose (R00289, EC 2.7.7.9). Catalysed by UTP--glucose-1-phosphate uridylyltransferase: galU (C0V82_08530).
- 3-beta-D-Galactosyl-sn-glycerol <=> Glycerol + D-Galactose. 3-beta-D-Galactosyl-sn-glycerol + H2O <=> D-Galactose + Glycerol (R01104, EC 3.2.1.22). Catalysed by alpha-galactosidase: C0V82_25130.
- Epimelibiose <=> D-Mannose + D-Galactose. Epimelibiose + H2O <=> D-Mannose + D-Galactose (R01329, EC 3.2.1.22). Catalysed by alpha-galactosidase: C0V82_25130.
- Melibiitol <=> D-Sorbitol + D-Galactose. Melibiitol + H2O <=> D-Sorbitol + D-Galactose (R02926, EC 3.2.1.22). Catalysed by alpha-galactosidase: C0V82_25130.

Modules complete in this genome:
- Galactonate degradation, De Ley-Doudoroff pathway, galactonate => glycerate-3P (M00552)
